Organism: Marinobacter similis. Proteins placed by automatic annotation (unreviewed entries).

Member: dTDP-4-dehydrorhamnose reductase (EC 1.1.1.133). Genes: AU14_09095 (W5YHM0), AU14_12590 (W5YJ70)
  dTDP-beta-L-rhamnose + NADP(+) = dTDP-4-dehydro-beta-L-rhamnose + NADPH + H(+) [RHEA:21796]

Pathway: LPS O-antigen biosynthesis (bacterial outer membrane biogenesis) in Marinobacter similis.
